7,8-dihydroneopterin triphosphate biosynthesis in Leptospira bandrabouensis

Class: Cofactor biosynthesis. Proteins placed by automatic annotation (unreviewed entries).

Sub-pathway: 7,8-dihydroneopterin triphosphate from GTP
Step 1 of 1: GTP cyclohydrolase I (EC 3.5.4.16). Genes: folE (EHR08_04490, A0A6H3NW29)
  GTP + H2O = 7,8-dihydroneopterin 3'-triphosphate + formate + H(+) [RHEA:17473]
